# OB02G20150 targets

Organism: Oryza brachyantha
Source: PlantRegMap
Method: promoter scan with the factor's binding motif, no further support

Genes with the motif in their promoter (671):
EPlOBRG00000000012, EPlOBRG00000000065, EPlOBRG00000000078, EPlOBRG00000000139, EPlOBRG00000000173, EPlOBRG00000000301, EPlOBRG00000000305, EPlOBRG00000000393, EPlOBRG00000000402, EPlOBRG00000000426, EPlOBRG00000000519, EPlOBRG00000000557, EPlOBRG00000000565, EPlOBRG00000000567, EPlOBRG00000000572, EPlOBRG00000000619, EPlOBRG00000000626, EPlOBRG00000000642, EPlOBRG00000000722, EPlOBRG00000000899, EPlOBRG00000000904, EPlOBRG00000001085, EPlOBRG00000001195, EPlOBRG00000001311, EPlOBRG00000001337,
EPlOBRG00000001406, EPlOBRG00000001459, EPlOBRG00000001504, EPlOBRG00000001664, EPlOBRG00000001752, EPlOBRG00000001898, EPlOBRG00000001954, OB0037G10480, OB0040G10030, OB0044G10040, OB0044G10170, OB0045G10040, OB0047G10010, OB0055G10050, OB0066G10050, OB0067G10070, OB0093G10060, OB0133G10010, OB01G10250, OB01G11710, OB01G12430, OB01G12540, OB01G12850, OB01G12950, OB01G13400,
OB01G14430, OB01G15310, OB01G17280, OB01G17400, OB01G17410, OB01G18770, OB01G19740, OB01G19940, OB01G20050, OB01G20390, OB01G20790, OB01G20890, OB01G21100, OB01G22420, OB01G23070, OB01G23200, OB01G24170, OB01G24340, OB01G24820, OB01G24900, OB01G25290, OB01G25430, OB01G25440, OB01G25540, OB01G25550,
OB01G26010, OB01G26140, OB01G27290, OB01G27760, OB01G28520, OB01G29120, OB01G29190, OB01G29400, OB01G30100, OB01G30240, OB01G30450, OB01G30710, OB01G31380, OB01G32060, OB01G32310, OB01G33640, OB01G33810, OB01G34030, OB01G35350, OB01G35480, OB01G36730, OB01G37780, OB01G38390, OB01G38720, OB01G39490,
OB01G41360, OB01G41760, OB01G41950, OB01G42370, OB01G43080, OB01G43380, OB01G43420, OB01G45360, OB01G45520, OB01G45530, OB01G46770, OB01G47100, OB01G48790, OB01G49250, OB01G49900, OB01G50010, OB01G50200, OB01G50240, OB01G50790, OB01G50900, OB01G51910, OB01G52250, OB01G52420, OB01G52740, OB01G53100,
OB01G53610, OB01G53830, OB01G54060, OB01G54270, OB01G54590, OB0262G10010, OB02G11250, OB02G11570, OB02G11660, OB02G11680, OB02G11900, OB02G12240, OB02G12300, OB02G12580, OB02G12700, OB02G13100, OB02G13510, OB02G13570, OB02G13590, OB02G13700, OB02G14490, OB02G14760, OB02G14780, OB02G15000, OB02G15600,
OB02G16770, OB02G17110, OB02G17270, OB02G17640, OB02G17920, OB02G18100, OB02G18120, OB02G18530, OB02G20260, OB02G20340, OB02G20430, OB02G20970, OB02G20980, OB02G22120, OB02G22270, OB02G22720, OB02G24080, OB02G25400, OB02G25790, OB02G26270, OB02G26300, OB02G26750, OB02G27520, OB02G29600, OB02G30410,
OB02G30570, OB02G31460, OB02G31480, OB02G31680, OB02G32300, OB02G33880, OB02G34470, OB02G34600, OB02G35060, OB02G36210, OB02G36550, OB02G36710, OB02G39550, OB02G39820, OB02G40550, OB02G40920, OB02G41390, OB02G42970, OB02G43850, OB02G44500, OB02G44850, OB02G44950, OB0320G10010, OB03G10080, OB03G10690,
OB03G11630, OB03G11870, OB03G12620, OB03G13430, OB03G13820, OB03G13910, OB03G14160, OB03G14850, OB03G15940, OB03G16030, OB03G17560, OB03G17710, OB03G17720, OB03G18250, OB03G18610, OB03G18800, OB03G20170, OB03G20390, OB03G21670, OB03G22740, OB03G23490, OB03G23900, OB03G24250, OB03G24550, OB03G26030,
OB03G26090, OB03G26220, OB03G26700, OB03G28140, OB03G28440, OB03G29440, OB03G30360, OB03G30620, OB03G31060, OB03G32420, OB03G33190, OB03G33630, OB03G33680, OB03G34450, OB03G34510, OB03G35070, OB03G35110, OB03G36240, OB03G36290, OB03G36610, OB03G37280, OB03G38780, OB03G39630, OB03G40090, OB03G40230,
OB03G41050, OB03G41190, OB03G41600, OB03G41680, OB03G42350, OB03G42640, OB03G43640, OB03G44020, OB03G44410, OB03G44860, OB03G45270, OB03G45500, OB03G45540, OB03G45660, OB03G46800, OB03G46810, OB03G47060, OB03G47620, OB03G48260, OB03G48350, OB04G10830, OB04G12120, OB04G12250, OB04G13100, OB04G13300,
OB04G13840, OB04G14470, OB04G14690, OB04G14700, OB04G16560, OB04G16780, OB04G17900, OB04G18130, OB04G18290, OB04G19440, OB04G20350, OB04G21040, OB04G21160, OB04G21360, OB04G21370, OB04G21440, OB04G21550, OB04G22020, OB04G22580, OB04G23240, OB04G23500, OB04G24260, OB04G24370, OB04G25420, OB04G27730,
OB04G27740, OB04G27780, OB04G28200, OB04G28310, OB04G28450, OB04G29440, OB04G29720, OB04G32640, OB04G32690, OB04G33090, OB04G33630, OB04G35850, OB04G36590, OB04G36610, OB04G37640, OB05G10260, OB05G10440, OB05G10670, OB05G10890, OB05G12070, OB05G12760, OB05G12780, OB05G12800, OB05G13000, OB05G13110,
OB05G13180, OB05G15770, OB05G15900, OB05G16090, OB05G16120, OB05G16130, OB05G16140, OB05G16770, OB05G17510, OB05G17680, OB05G18110, OB05G18260, OB05G18670, OB05G19250, OB05G19440, OB05G19530, OB05G19700, OB05G20180, OB05G20340, OB05G20460, OB05G21150, OB05G21340, OB05G22010, OB05G22660, OB05G22710,
OB05G23040, OB05G25590, OB05G25620, OB05G25650, OB05G25890, OB05G26530, OB05G26700, OB05G28170, OB05G29350, OB05G30320, OB05G30540, OB05G30730, OB05G34760, OB05G35010, OB05G35170, OB05G35180, OB05G35210, OB06G10680, OB06G10830, OB06G11380, OB06G11460, OB06G11500, OB06G11850, OB06G12100, OB06G13250,
OB06G13370, OB06G14050, OB06G14610, OB06G14900, OB06G15110, OB06G15390, OB06G15740, OB06G16490, OB06G16570, OB06G16790, OB06G16940, OB06G17150, OB06G17420, OB06G17550, OB06G17610, OB06G17740, OB06G18260, OB06G19400, OB06G20090, OB06G20570, OB06G20870, OB06G20970, OB06G21790, OB06G21960, OB06G22550,
OB06G22570, OB06G23040, OB06G23400, OB06G24630, OB06G24900, OB06G25180, OB06G26120, OB06G26850, OB06G26950, OB06G28060, OB06G28080, OB06G29320, OB06G29440, OB06G29490, OB06G29560, OB06G30700, OB06G30940, OB06G31580, OB06G31770, OB06G31890, OB06G32000, OB06G32070, OB06G32690, OB06G33140, OB06G33890,
OB06G34400, OB06G36080, OB06G36100, OB07G10250, OB07G10360, OB07G10570, OB07G10970, OB07G13030, OB07G14220, OB07G14490, OB07G14870, OB07G14880, OB07G15690, OB07G16730, OB07G16800, OB07G17320, OB07G17590, OB07G17770, OB07G18690, OB07G20210, OB07G20610, OB07G21570, OB07G21590, OB07G21620, OB07G22440,
OB07G24020, OB07G24050, OB07G24830, OB07G25190, OB07G25260, OB07G25310, OB07G25390, OB07G25500, OB07G26000, OB07G26130, OB07G26880, OB07G27050, OB07G27570, OB07G27580, OB07G27620, OB07G28710, OB07G28800, OB07G28810, OB07G28960, OB07G29350, OB07G29400, OB07G29640, OB07G30050, OB07G30530, OB07G31270,
OB07G31930, OB07G32280, OB07G32940, OB07G32980, OB08G10130, OB08G10750, OB08G10760, OB08G11030, OB08G11410, OB08G12990, OB08G13030, OB08G13250, OB08G13410, OB08G13760, OB08G13960, OB08G14140, OB08G15050, OB08G15390, OB08G15790, OB08G16870, OB08G17530, OB08G17850, OB08G19330, OB08G20770, OB08G21810,
OB08G22610, OB08G22620, OB08G22950, OB08G23750, OB08G25700, OB08G25910, OB08G26470, OB08G27010, OB08G27200, OB08G27570, OB08G27880, OB08G28070, OB08G28090, OB08G28930, OB08G29910, OB08G30100, OB08G30140, OB08G30440, OB08G30740, OB08G30960, OB09G11670, OB09G11720, OB09G12400, OB09G12810, OB09G13950,
OB09G14080, OB09G14340, OB09G14400, OB09G15060, OB09G15440, OB09G16140, OB09G16630, OB09G17060, OB09G17090, OB09G17720, OB09G18120, OB09G18320, OB09G18510, OB09G20160, OB09G20500, OB09G20900, OB09G21270, OB09G22070, OB09G22340, OB09G22360, OB09G22710, OB09G22870, OB09G23290, OB09G24380, OB09G24890,
OB09G25280, OB09G25560, OB09G27000, OB09G27040, OB09G27110, OB09G27180, OB09G27200, OB09G27260, OB10G10230, OB10G10810, OB10G11140, OB10G11430, OB10G11450, OB10G13030, OB10G13110, OB10G13500, OB10G13540, OB10G13590, OB10G14170, OB10G14320, OB10G16000, OB10G17240, OB10G17660, OB10G18220, OB10G18660,
OB10G18750, OB10G19500, OB10G20630, OB10G21160, OB10G21500, OB10G21610, OB10G21890, OB10G23360, OB10G23500, OB10G23550, OB10G24350, OB10G24510, OB10G24660, OB10G26250, OB10G26300, OB10G26630, OB11G10890, OB11G11350, OB11G11450, OB11G12250, OB11G12280, OB11G13930, OB11G14240, OB11G14490, OB11G14540,
OB11G15630, OB11G15820, OB11G15870, OB11G16080, OB11G16290, OB11G17130, OB11G17630, OB11G17810, OB11G18210, OB11G18350, OB11G18930, OB11G19750, OB11G20040, OB11G20070, OB11G20110, OB11G20130, OB11G20250, OB11G20410, OB11G20810, OB11G21810, OB11G22120, OB11G22620, OB11G22740, OB11G22970, OB11G23010,
OB11G23030, OB11G23190, OB11G23330, OB11G23470, OB11G23650, OB11G24440, OB11G25180, OB11G25310, OB11G26260, OB11G26280, OB11G26620, OB11G26780, OB11G27160, OB11G27170, OB11G27260, OB11G27670, OB11G28160, OB12G10110, OB12G10860, OB12G10970, OB12G11450, OB12G11650, OB12G11660, OB12G12170, OB12G12730,
OB12G12880, OB12G14570, OB12G14690, OB12G14900, OB12G14910, OB12G15070, OB12G16210, OB12G16430, OB12G19210, OB12G20310, OB12G20700, OB12G20710, OB12G21360, OB12G21420, OB12G21820, OB12G22530, OB12G22650, OB12G23200, OB12G23210, OB12G26490, OZS
